# Efferocytosis - Herpailurus yagouaroundi (jaguarundi)
KEGG pathway pyu04148
Organism: Herpailurus yagouaroundi (jaguarundi) (Eukaryotes > Animals > Mammals > Carnivora)
Derived from the reference map by orthology, which does not show that the pathway is active here.
Class: Cellular Processes > Transport and catabolism

Interactions and regulation (reference wiring, genes placed by orthology)
  CASP3 activates XKR9 group (XKR9, XKR7, XKR6, XKR4).
  CASP3 inhibits ATP11C/ATP11B/ATP11A.
  XKR9 group binds BSG.
  XKR9 group changes state to Phosphatidylserine.
  Phosphatidylserine binds MFGE8, GAS6, PROS1, ADGRB1, TIMD4/HAVCR1/HAVCR2, AGER and STAB1/STAB2.
  MFGE8 binds ITGAV.
  ITGAV binds ITGB3/ITGB5.
  ITGB3/ITGB5 binds PTK2.
  PTK2 phosphorylates BCAR1.
  BCAR1 binds CRK/CRKL.
  CRK/CRKL activates DOCK1 by binding.
  DOCK1 activates RAC1.
  RAC1 activates 121034775 [ABCA1].
  GAS6 binds MERTK, AXL and TYRO3.
  MERTK indirectly activates MAPK3/MAPK1.
  MAPK3/MAPK1 indirectly induces expression of PTGS2 and ATP2A2/ATP2A3/ATP2A1.
  PTGS2 indirectly activates Prostaglandin E2.
  Prostaglandin E2 activates PTGER2/PTGER4.
  PTGER2/PTGER4 indirectly activates CREB1.
  CREB1 induces expression of TGFB1.
  ATP2A2/ATP2A3/ATP2A1 indirectly inhibits CAMK2B group (CAMK2B, CAMK2D, CAMK2G, CAMK2A).
  CAMK2B group phosphorylates MAPK11 group (MAPK11, MAPK14, MAPK13, MAPK12).
  MAPK11 group phosphorylates MAPKAPK2.
  MAPKAPK2 changes state to ALOX5 (phosphorylation).
  AXL binds ELMO1.
  ELMO1 binds DOCK1.
  TYRO3 binds ELMO1.
  PROS1 binds MERTK and TYRO3.
  ADGRB1 binds ELMO1.
  TIMD4/HAVCR1/HAVCR2 activates RAC1.
  AGER binds RAC1.
  STAB1/STAB2 binds GULP1.
  GULP1 activates RAC1.
  ATP11C/ATP11B/ATP11A binds CDC50A/CDC50B/121036152 [TMEM30].
  ATP11C/ATP11B/ATP11A changes state to Phosphatidylserine.
  ATP binds P2RY2/P2RY6/P2RY12.
  UTP binds P2RY2/P2RY6/P2RY12.
  Sphingosine 1-phosphate binds S1PR1.
  S1PR1 activates NFATC2 group (NFATC2, NFATC1, NFATC3, NFATC4).
  NFATC2 group induces expression of HIF1A/ARNT.
  HIF1A/ARNT induces expression of EPO.
  EPO binds EPOR.
  EPOR activates JAK2.
  JAK2 phosphorylates MAPK3/MAPK1.
  MAPK3/MAPK1 activates CEBPB.
  CEBPB induces expression of PPARG.
  PPARG binds RXRA.
  PPARG induces expression of MERTK, GAS6, MFGE8 and CD36.
  CX3CL1 binds CX3CR1.
  CX3CR1 indirectly induces expression of MERTK.
  THBS1 binds CD36.
  CD36 indirectly activates MAP2K1/MAP2K2.
  MAP2K1/MAP2K2 phosphorylates MAPK3/MAPK1.
  ANO6 group (ANO6, ANO3, ANO4, ANO5, ANO7, ANO9) changes state to Phosphatidylserine.
  CALR binds LRP1.
  LRP1 binds GULP1.
  CD47 binds 121012381 [SIRPA_B1_G].
  121012381 [SIRPA_B1_G] activates PTPN6, PTPN11/121018849 [PTPN11], 121018930 [SIGLEC10] and PECAM1.
  121018930 [SIGLEC10] activates PTPN6 and PTPN11/121018849 [PTPN11].
  PECAM1 activates PTPN6.
  PECAM1 binds PECAM1.
  ADAM17/ADAM10/ADAM9 inhibits MERTK.
  MEGF10/MEGF11 binds GULP1.
  SCARF1 binds GULP1.
  RAB5A/RAB5B/RAB5C binds TGFBRAP1 group (TGFBRAP1, VPS8, VPS11, VPS16, VPS18, VPS33A).
  S-Adenosyl-L-methionine activates DNMT3A.
  DNMT3A indirectly inhibits DUSP7 group (DUSP7, DUSP5, DUSP16, DUSP4, DUSP2).
  DUSP7 group inhibits MAPK3/MAPK1.
  NAD+ activates SIRT1.
  SIRT1 activates PBX1.
  PBX1 induces expression of IL10.
  SLC66A1 changes state to L-Arginine.
  VPS11 group (VPS11, VPS16, VPS18, VPS33A, VPS39, VPS41) binds RAB7A/RAB7B/121034964 [RAB7A].
  LIPA activates NR1H3/NR1H2 and PPARD/PPARG.
  NR1H3/NR1H2 induces expression of 121034775 [ABCA1] and TGFB1.
  PLA2G15 activates PPARD/PPARG.

Genes
  UQCRFS1 (121024703): ubiquinol-cytochrome c reductase iron-sulfur subunit [K00411; EC 7.1.1.8]
  ALOX5 (121036944): polyunsaturated fatty acid 5-lipoxygenase isoform X1 [K00461; EC 1.13.11.34]
  LIPA (121016590): lysosomal acid lipase/cholesteryl ester hydrolase [K01052; EC 3.1.1.13]
  ARG1 (121013464): arginase-1 [K01476; EC 3.5.3.1]
  ARG2 (121031947): arginase-2, mitochondrial isoform X1 [K01476; EC 3.5.3.1]
  121017510: ornithine decarboxylase [K01581; EC 4.1.1.17]
  ODC1 (121044090): ornithine decarboxylase [K01581; EC 4.1.1.17]
  CASP3 (121039672): caspase-3 isoform X1 [K02187; EC 3.4.22.56]
  PANX1 (121039187): pannexin-1 [K03443]
  PROS1 (121036125): vitamin K-dependent protein S [K03908]
  CX3CR1 (121033483): CX3C chemokine receptor 1 isoform X1 [K04192]
  PTGER2 (121031765): prostaglandin E2 receptor EP2 subtype [K04259]
  PTGER4 (121043982): prostaglandin E receptor 4 [K04261]
  P2RY2 (121039245): P2Y purinoceptor 2 [K04269]
  P2RY6 (121039247): P2Y purinoceptor 6 [K04272]
  S1PR1 (121027572): sphingosine 1-phosphate receptor 1 [K04288]
  P2RY12 (121033848): P2Y purinoceptor 12 [K04298]
  MAP2K1 (121041863): dual specificity mitogen-activated protein kinase kinase 1 isoform X1 [K04368; EC 2.7.12.2]
  MAP2K2 (121021465): dual specificity mitogen-activated protein kinase kinase 2 isoform X1 [K04369; EC 2.7.12.2]
  MAPK3 (121022226): mitogen-activated protein kinase 3 [K04371; EC 2.7.11.24]
  MAPK1 (121023018): mitogen-activated protein kinase 1 [K04371; EC 2.7.11.24]
  RAC1 (121017559): ras-related C3 botulinum toxin substrate 1 isoform X1 [K04392]
  CASP7 (121037247): caspase-7 isoform X1 [K04397; EC 3.4.22.60]
  CRK (121017297): adapter molecule crk isoform X1 [K04438]
  CRKL (121023034): crk-like protein [K04438]
  MAPK11 (121024845): mitogen-activated protein kinase 11 [K04441; EC 2.7.11.24]
  MAPK14 (121029354): mitogen-activated protein kinase 14 isoform X1 [K04441; EC 2.7.11.24]
  MAPK13 (121029356): mitogen-activated protein kinase 13 isoform X1 [K04441; EC 2.7.11.24]
  MAPK12 (121040120): mitogen-activated protein kinase 12 [K04441; EC 2.7.11.24]
  MAPKAPK2 (121022432): MAP kinase-activated protein kinase 2 isoform X1 [K04443; EC 2.7.11.1]
  NFATC1 (121033234): nuclear factor of activated T-cells, cytoplasmic 1 [K04446]
  JAK2 (121013707): tyrosine-protein kinase JAK2 isoform X1 [K04447; EC 2.7.10.2]
  DUSP7 (121025147): dual specificity protein phosphatase 7 [K04459; EC 3.1.3.16, 3.1.3.48]
  DUSP5 (121037217): dual specificity protein phosphatase 5 [K04459; EC 3.1.3.16, 3.1.3.48]
  DUSP16 (121038914): dual specificity protein phosphatase 16 [K04459; EC 3.1.3.16, 3.1.3.48]
  DUSP4 (121039780): dual specificity protein phosphatase 4 [K04459; EC 3.1.3.16, 3.1.3.48]
  DUSP2 (121044407): dual specificity protein phosphatase 2 [K04459; EC 3.1.3.16, 3.1.3.48]
  PPARD (121029333): peroxisome proliferator-activated receptor delta isoform X1 [K04504]
  CAMK2B (121016945): calcium/calmodulin-dependent protein kinase type II subunit beta isoform X1 [K04515; EC 2.7.11.17]
  CAMK2D (121030635): calcium/calmodulin-dependent protein kinase type II subunit delta isoform X1 [K04515; EC 2.7.11.17]
  CAMK2G (121036802): calcium/calmodulin-dependent protein kinase type II subunit gamma isoform X1 [K04515; EC 2.7.11.17]
  CAMK2A (121045049): calcium/calmodulin-dependent protein kinase type II subunit alpha isoform X1 [K04515; EC 2.7.11.17]
  LRP1 (121040083): prolow-density lipoprotein receptor-related protein 1 [K04550]
  ADGRB1 (121043092): adhesion G protein-coupled receptor B1 [K04596]
  SPHK1 (121017954): sphingosine kinase 1 isoform X1 [K04718; EC 2.7.1.91]
  SPHK2 (121018720): sphingosine kinase 2 isoform X1 [K04718; EC 2.7.1.91]
  EPOR (121014008): erythropoietin receptor isoform X1 [K05079]
  AXL (121018478): AXL receptor tyrosine kinase [K05115; EC 2.7.10.1]
  TYRO3 (121041546): TYRO3 protein tyrosine kinase 3 [K05116; EC 2.7.10.1]
  MERTK (121044443): c-mer proto-oncogene tyrosine kinase [K05117; EC 2.7.10.1]
  EPO (121017646): LOW QUALITY PROTEIN: erythropoietin [K05437]
  IL10 (121022407): interleukin-10 [K05443]
  GAS6 (121037669): growth arrest-specific 6 [K05464]
  CX3CL1 (121045349): fractalkine isoform X1 [K05508]
  121034775: phospholipid-transporting ATPase ABCA1 isoform X1 [K05641]
  PTPN6 (121021913): tyrosine-protein phosphatase non-receptor type 6 isoform X1 [K05697; EC 3.1.3.48]
  PTK2 (121043038): focal adhesion kinase 1 isoform X1 [K05725; EC 2.7.10.2]
  BCAR1 (121009797): breast cancer anti-estrogen resistance protein 1 isoform X1 [K05726]
  ATP2A2 (121010452): sarcoplasmic/endoplasmic reticulum calcium ATPase 2 [K05853; EC 7.2.2.10]
  ATP2A3 (121017370): sarcoplasmic/endoplasmic reticulum calcium ATPase 3 isoform X1 [K05853; EC 7.2.2.10]
  ATP2A1 (121022470): sarcoplasmic/endoplasmic reticulum calcium ATPase 1 isoform X1 [K05853; EC 7.2.2.10]
  CREB1 (121030974): cyclic AMP-responsive element-binding protein 1 isoform X1 [K05870]
  ADAM17 (121044072): disintegrin and metalloproteinase domain-containing protein 17 isoform X1 [K06059; EC 3.4.24.86]
  PLA2G15 (121009693): phospholipase A2 group XV isoform X1 [K06129; EC 3.1.1.5]
  CD36 (121028799): platelet glycoprotein 4 [K06259]
  CD47 (121036193): leukocyte surface antigen CD47 isoform X1 [K06266]
  PECAM1 (121015282): platelet/endothelial cell adhesion molecule [K06471]
  ITGAV (121030799): integrin alpha-V [K06487]
  ITGB3 (121020145): integrin beta-3 [K06493]
  BSG (121021895): basigin isoform X1 [K06535]
  121012381: signal-regulatory protein beta-1-like [K06551]
  ITGB5 (121036354): integrin beta-5 isoform X1 [K06588]
  ADAM10 (121041772): disintegrin and metalloproteinase domain-containing protein 10 isoform X1 [K06704; EC 3.4.24.81]
  121018930: sialic acid binding Ig-like lectin 10 [K06749]
  ADAM9 (121016280): disintegrin and metalloproteinase domain-containing protein 9 [K06834; EC 3.4.24.-]
  PTPN11 (121010320): tyrosine-protein phosphatase non-receptor type 11 isoform X1 [K07293; EC 3.1.3.48]
  121018849: tyrosine-protein phosphatase non-receptor type 11 [K07293; EC 3.1.3.48]
  SLC2A1 (121026968): solute carrier family 2, facilitated glucose transporter member 1 [K07299]
  RAB14 (121034918): ras-related protein Rab-14 [K07881]
  RAB5A (121033616): ras-related protein Rab-5A [K07887]
  RAB5B (121040953): ras-related protein Rab-5B [K07888]
  RAB5C (121045014): ras-related protein Rab-5C [K07889]
  RAB7A (121022539): ras-related protein Rab-7a [K07897; EC 3.6.5.2]
  121034964: LOW QUALITY PROTEIN: ras-related protein Rab-7a-like [K07897; EC 3.6.5.2]
  RAB7B (121021726): ras-related protein Rab-7b isoform X1 [K07898]
  RAB17 (121014374): ras-related protein Rab-17 isoform X1 [K07909]
  CALR (121014055): calreticulin isoform X1 [K08057]
  121027703: monocarboxylate transporter 1-like isoform X1 [K08179]
  121027704: monocarboxylate transporter 1 [K08179]
  HIF1A (121031872): hypoxia-inducible factor 1-alpha [K08268]
  GPR132 (121032366): G protein-coupled receptor 132 [K08426]
  RXRA (121021222): retinoic acid receptor RXR-alpha isoform X1 [K08524]
  PPARG (121041247): peroxisome proliferator-activated receptor gamma isoform X1 [K08530]
  NR1H2 (121018950): liver X receptor beta [K08535]
  NR1H3 (121043456): oxysterols receptor LXR-alpha isoform X1 [K08536]
  CPT1A (121023799): carnitine O-palmitoyltransferase 1, liver isoform [K08765; EC 2.3.1.21]
  ARNT (121021044): aryl hydrocarbon receptor nuclear translocator isoform X1 [K09097]
  PBX1 (121020871): pre-B-cell leukemia transcription factor 1 isoform X1 [K09355]
  CEBPB (121019990): CCAAT/enhancer binding protein (C/EBP), beta [K10048]
  CH25H (121016589): cholesterol 25-hydroxylase [K10223; EC 1.14.99.38]
  SIRT1 (121036697): NAD-dependent protein deacetylase sirtuin-1 isoform X1 [K11411; EC 2.3.1.286]
  PTGS2 (121011859): prostaglandin G/H synthase 2 [K11987; EC 1.14.99.1]
  ELMO1 (121028477): engulfment and cell motility protein 1 [K12366]
  SGK1 (121013433): serine/threonine-protein kinase Sgk1 isoform X1 [K13302; EC 2.7.11.1]
  TGFB1 (121018482): transforming growth factor beta-1 proprotein isoform X1 [K13375]
  DOCK1 (121037487): dedicator of cytokinesis protein 1 [K13708]
  PLA2G6 (121040357): 85/88 kDa calcium-independent phospholipase A2 isoform X1 [K16343; EC 3.1.1.4]
  THBS1 (121041482): thrombospondin-1 [K16857]
  MFGE8 (121042408): lactadherin isoform X1 [K17253]
  NFATC2 (121019973): nuclear factor of activated T-cells, cytoplasmic 2 isoform X1 [K17332]
  NFATC3 (121045484): nuclear factor of activated T-cells, cytoplasmic 3 isoform X4 [K17333]
  NFATC4 (121031578): nuclear factor of activated T-cells, cytoplasmic 4 [K17334]
  DNMT3A (121044206): DNA (cytosine-5)-methyltransferase 3A isoform X1 [K17398; EC 2.1.1.37]
  STAB2 (121040516): stabilin-2 [K19013]
  STAB1 (121016870): stabilin-1 [K19020]
  ANO5 (121043651): anoctamin-5 [K19480]
  ANO3 (121043638): anoctamin-3 [K19498]
  ANO4 (121040545): anoctamin-4 [K19499]
  ANO6 (121038687): anoctamin-6 [K19500]
  ANO7 (121014318): anoctamin-7 [K19501]
  ANO9 (121022815): anoctamin-9 [K19503]
  CPT1B (121040099): carnitine O-palmitoyltransferase 1, muscle isoform [K19523; EC 2.3.1.21]
  CPT1C (121018788): carnitine O-palmitoyltransferase 1, brain isoform isoform X1 [K19524; EC 2.3.1.21]
  AGER (121022315): advanced glycosylation end product-specific receptor isoform X1 [K19722]
  TGFBRAP1 (121016461): transforming growth factor-beta receptor-associated protein 1 [K20177]
  VPS8 (121034098): vacuolar protein sorting-associated protein 8 homolog isoform X1 [K20178]
  VPS11 (121035497): vacuolar protein sorting-associated protein 11 homolog isoform X1 [K20179]
  VPS16 (121012415): vacuolar protein sorting-associated protein 16 homolog isoform X1 [K20180]
  VPS18 (121041529): vacuolar protein sorting-associated protein 18 homolog isoform X1 [K20181]
  VPS33A (121010371): vacuolar protein sorting-associated protein 33A isoform X1 [K20182]
  VPS39 (121041560): vam6/Vps39-like protein isoform X1 [K20183]
  VPS41 (121028920): vacuolar protein sorting-associated protein 41 homolog isoform X1 [K20184]
  HAVCR1 (121009785): hepatitis A virus cellular receptor 1 [K20413]
  HAVCR2 (121009807): hepatitis A virus cellular receptor 2 [K20414]
  GULP1 (121030808): PTB domain-containing engulfment adapter protein 1 isoform X1 [K23285]
  SLC66A1 (121022113): lysosomal amino acid transporter 1 homolog isoform X1 [K23678]
  MEGF10 (121010643): multiple epidermal growth factor-like domains protein 10 isoform X1 [K24068]
  MEGF11 (121041858): multiple epidermal growth factor-like domains protein 11 isoform X1 [K24068]
  SCARF1 (121017309): scavenger receptor class F member 1 isoform X1 [K24318]
  XKR7 (121012332): XK-related protein 4/6/7 [K26811]
  XKR6 (121016306): XK-related protein 4/6/7 [K26811]
  XKR4 (121038306): XK-related protein 4/6/7 [K26811]
  XKR9 (121038138): XK-related protein 9 [K26814]
  ATP11C (121025808): phospholipid-transporting ATPase [K26934; EC 7.6.2.1]
  ATP11B (121034047): phospholipid-transporting ATPase [K26934; EC 7.6.2.1]
  ATP11A (121037690): phospholipid-transporting ATPase [K26934; EC 7.6.2.1]
  CDC50A (121029679): cell cycle control protein 50 [K26935]
  CDC50B (121031867): cell cycle control protein 50 [K26935]
  121036152: cell cycle control protein 50 [K26935]
  TIMD4 (121009776): T-cell immunoglobulin and mucin domain-containing protein 4 [K26936]
